Streptomycin biosynthesis - Pseudomonas oryziphila
KEGG pathway pory00521
Organism: Pseudomonas oryziphila (Prokaryotes > Bacteria > other Gammaproteobacteria > Pseudomonas)
Projected from a reference pathway through KEGG orthologs, so not all of it need apply to this organism.
Class: Metabolism > Biosynthesis of other secondary metabolites

[dTDP-L-Rha biosynthesis, Glc-1P => dTDP-L-Rha (module M00793, complete in this genome)]
(1) D-Glucose 1-phosphate => dTDP-glucose. dTTP + D-Glucose 1-phosphate <=> Diphosphate + dTDP-glucose (R02328, EC 2.7.7.24). Catalysed by glucose-1-phosphate thymidylyltransferase: rfbA (EJA05_01420), rfbA (EJA05_07610).
(2) dTDP-glucose => dTDP-4-oxo-6-deoxy-D-glucose. dTDP-glucose <=> dTDP-4-oxo-6-deoxy-D-glucose + H2O (R06513, EC 4.2.1.46). Catalysed by dTDP-glucose 4,6-dehydratase: EJA05_20020, rfbB (EJA05_01425), rfbB (EJA05_07605).
(3) dTDP-4-oxo-6-deoxy-D-glucose <=> dTDP-4-dehydro-beta-L-rhamnose (R06514, EC 5.1.3.13). Catalysed by dTDP-4-dehydrorhamnose 3,5-epimerase: rfbC (EJA05_01415).
(4) dTDP-4-dehydro-beta-L-rhamnose => dTDP-L-rhamnose. dTDP-L-rhamnose + NADP+ <=> dTDP-4-dehydro-beta-L-rhamnose + NADPH + H+ (R02777, EC 1.1.1.133). Catalysed by dTDP-4-dehydrorhamnose reductase: rfbD (EJA05_01410), EJA05_02990.

[Further reactions]
* D-Glucose 1-phosphate <=> D-Glucose 6-phosphate (R08639, EC 5.4.2.2). Catalysed by phosphoglucomutase: EJA05_15020; phosphomannomutase / phosphoglucomutase: EJA05_27510.
* 1D-myo-Inositol 3-phosphate => myo-Inositol. 1D-myo-Inositol 3-phosphate + H2O <=> myo-Inositol + Orthophosphate (R01187, EC 3.1.3.25). Catalysed by myo-inositol-1(or 4)-monophosphatase: EJA05_23205.
* D-Glucose => D-Glucose 6-phosphate. ATP + D-Glucose <=> ADP + D-Glucose 6-phosphate (R00299, EC 2.7.1.2). Catalysed by glucokinase: EJA05_22510.

[Modules complete in this genome]
* dTDP-L-Rha biosynthesis, Glc-1P => dTDP-L-Rha (M00793)
